Galactose metabolism in Megamonas hypermegale

Class: Carbohydrate metabolism. Proteins placed by automatic annotation (unreviewed entries).

Member: UDP-glucose--hexose-1-phosphate uridylyltransferase (EC 2.7.7.12). Genes: galT (SAMEA4364220_01673, A0A239TZ00)
  alpha-D-galactose 1-phosphate + UDP-alpha-D-glucose = alpha-D-glucose 1-phosphate + UDP-alpha-D-galactose [RHEA:13989]
Member: UDP-glucose 4-epimerase (EC 5.1.3.2). Genes: galE (SAMEA4364220_01674, A0A239TYI6)
  UDP-alpha-D-glucose = UDP-alpha-D-galactose [RHEA:22168]
